Organism: Cellulosimicrobium cellulans F16. Proteins placed by automatic annotation (unreviewed entries).

Member: dTDP-4-dehydrorhamnose 3,5-epimerase (EC 5.1.3.13). Genes: M768_08340 (A0A0M0F945)
  dTDP-4-dehydro-6-deoxy-alpha-D-glucose = dTDP-4-dehydro-beta-L-rhamnose [RHEA:16969]
Other members. Genes: M768_07505 (A0A0M0F8P8)

Pathway: dTDP-L-rhamnose biosynthesis (carbohydrate biosynthesis) in Cellulosimicrobium cellulans F16.
